Organism: Rattus norvegicus (translated from human by orthology)

Regulation collected from pathway and interaction resources:
1. Phosphorylation at Ser348 by Csnk2a1 [PhosphoSite]

Target: Casp9
Identifier: Q9JHK1